Organism: Saccharum spontaneum
Source: MapMan bin assignment (PLAZA 5.0)

Genes assigned to this bin (6):
Sspon.07G0013850-3C, Sspon.07G0013850-4D, Sspon.03G0015880-2C, Sspon.03G0015880-1A, Sspon.07G0013850-1A, Sspon.07G0013850-2B

MapMan bin: Cytoskeleton organisation > nuclear dynamics > nuclear shape determination > regulatory factor (NEAP)
Identifier: 20.4.3.3
Parent bin: Cytoskeleton organisation > nuclear dynamics > nuclear shape determination
